MapMan bin: Nucleotide metabolism > pyrimidines > de novo biosynthesis > dihydroorotate dehydrogenase
Species: Zostera marina
Database: MapMan bin assignment (PLAZA 5.0)
Identifier: 6.2.1.4
Parent bin: Nucleotide metabolism > pyrimidines > de novo biosynthesis

Genes assigned to this bin (1):
- Zosma01g21810
